Methylglyoxal degradation in Pseudidiomarina aquimaris

Class: Secondary metabolite metabolism. Proteins placed by automatic annotation (unreviewed entries).

Sub-pathway: (R)-lactate from methylglyoxal
Step 1 of 2: lactoylglutathione lyase (EC 4.4.1.5). Genes: gloA (CWE21_02835, A0A432XQP7)
  (R)-S-lactoylglutathione = methylglyoxal + glutathione [RHEA:19069]
Step 2 of 2: hydroxyacylglutathione hydrolase (EC 3.1.2.6). Genes: gloB (CWE21_05185, A0A432XJF2)
  an S-(2-hydroxyacyl)glutathione + H2O = a 2-hydroxy carboxylate + glutathione + H(+) [RHEA:21864]
